# Carbon fixation pathways in prokaryotes - Sphingobacterium sp. DR205
KEGG pathway spdr00720
Organism: Sphingobacterium sp. DR205 (Prokaryotes > Bacteria > Bacteroidota > Sphingobacterium)
Genes are placed on KEGG's reference pathway by orthology. The organism may not use every step.
Class: Metabolism > Energy metabolism

Reductive citrate cycle (Arnon-Buchanan cycle) (module M00173, partly present)
1. Acetyl-CoA => Pyruvate. Reaction R01196 or R10866. No gene is listed for this step.
2. Pyruvate => Phosphoenolpyruvate. Reaction R00199 or R00206. No gene is listed for this step.
3. Phosphoenolpyruvate => Oxaloacetate. Orthophosphate + Oxaloacetate <=> H2O + Phosphoenolpyruvate + CO2 (R00345, EC 4.1.1.31). Catalysed by phosphoenolpyruvate carboxylase: G6053_21000.
4. Oxaloacetate => (S)-Malate. (S)-Malate + NAD+ <=> Oxaloacetate + NADH + H+ (R00342, EC 1.1.1.37). Catalysed by malate dehydrogenase: G6053_25715.
5. (S)-Malate <=> Fumarate. (S)-Malate <=> Fumarate + H2O (R01082, EC 4.2.1.2). Catalysed by fumarate hydratase, class II: fumC (G6053_28165).
6. Fumarate <=> Succinate. Quinone + Succinate <=> Hydroquinone + Fumarate (R02164, EC 1.3.5.1). Catalysed by succinate dehydrogenase flavoprotein subunit: G6053_03045, G6053_13245; succinate dehydrogenase iron-sulfur subunit: G6053_03040, G6053_13250; succinate dehydrogenase cytochrome b subunit: G6053_03050, G6053_07315, G6053_13240.
7. Succinate => Succinyl-CoA. ATP + Succinate + CoA <=> ADP + Orthophosphate + Succinyl-CoA (R00405, EC 6.2.1.5). Catalysed by succinyl-CoA synthetase alpha subunit: sucD (G6053_05020); succinyl-CoA synthetase beta subunit: sucC (G6053_04225).
8. Succinyl-CoA => 2-Oxoglutarate. Reaction R01197. No gene is listed for this step.
9. 2-Oxoglutarate => Isocitrate. Isocitrate + NADP+ <=> 2-Oxoglutarate + CO2 + NADPH + H+ (R00267, EC 1.1.1.42). Catalysed by isocitrate dehydrogenase: G6053_16390, icd (G6053_19870).
10. Isocitrate => cis-Aconitate. Isocitrate <=> cis-Aconitate + H2O (R01900, EC 4.2.1.3). Catalysed by aconitate hydratase 2 / 2-methylisocitrate dehydratase: G6053_12155; aconitate hydratase A / 2-methylisocitrate dehydratase: G6053_12160, acnA (G6053_13115).
11. cis-Aconitate => Citrate. Citrate <=> cis-Aconitate + H2O (R01325, EC 4.2.1.3). Catalysed by aconitate hydratase 2 / 2-methylisocitrate dehydratase: G6053_12155; aconitate hydratase A / 2-methylisocitrate dehydratase: G6053_12160, acnA.
12. Citrate => (3S)-Citryl-CoA. Reaction R01322. No gene is listed for this step.
13. (3S)-Citryl-CoA => Oxaloacetate + Acetyl-CoA. Reaction R00354. No gene is listed for this step.

Further reactions
* Acetyl-CoA => Malonyl-CoA. ATP + Acetyl-CoA + HCO3- <=> ADP + Orthophosphate + Malonyl-CoA (R00742, EC 6.4.1.2). Catalysed by acetyl-CoA carboxylase, biotin carboxylase subunit: accC (G6053_04600); acetyl-CoA carboxylase carboxyl transferase subunit alpha: G6053_05495; acetyl-CoA carboxylase carboxyl transferase subunit beta: G6053_04050; acetyl-CoA carboxylase biotin carboxyl carrier protein: accB (G6053_04605).
* Acetoacetyl-CoA => Acetyl-CoA. 2 Acetyl-CoA <=> CoA + Acetoacetyl-CoA (R00238, EC 2.3.1.9). Catalysed by acetyl-CoA C-acetyltransferase: G6053_10990.
* 10-Formyltetrahydrofolate => 5,10-Methenyltetrahydrofolate. 5,10-Methenyltetrahydrofolate + H2O <=> 10-Formyltetrahydrofolate + H+ (R01655, EC 3.5.4.9). Catalysed by methylenetetrahydrofolate dehydrogenase (NADP+) / methenyltetrahydrofolate cyclohydrolase: G6053_24600.
* 5,10-Methenyltetrahydrofolate => 5,10-Methylenetetrahydrofolate. 5,10-Methylenetetrahydrofolate + NADP+ <=> 5,10-Methenyltetrahydrofolate + NADPH (R01220, EC 1.5.1.5). Catalysed by methylenetetrahydrofolate dehydrogenase (NADP+) / methenyltetrahydrofolate cyclohydrolase: G6053_24600.
* 5,10-Methylenetetrahydrofolate => 5-Methyltetrahydrofolate. 5-Methyltetrahydrofolate + NAD+ <=> 5,10-Methylenetetrahydrofolate + NADH + H+ (R07168, EC 1.5.1.54). Catalysed by methylenetetrahydrofolate reductase (NADH): metF (G6053_28370).
* Acetate => Acetyl-CoA. ATP + Acetate + CoA <=> AMP + Diphosphate + Acetyl-CoA (R00235, EC 6.2.1.1). Catalysed by acetyl-CoA synthetase: acs (G6053_27080).
